Cell cycle organisation > cell cycle control > regulation > MuvB/DREAM regulatory complexes > E2F-DP dimer > component DPa/b
Asparagus officinalis, MapMan bin assignment (PLAZA 5.0)

Identifier: 13.1.2.1.4.2
Parent bin: Cell cycle organisation > cell cycle control > regulation > MuvB/DREAM regulatory complexes > E2F-DP dimer

Genes assigned to this bin (3):
- evm.TU.AsparagusV1_04.1294.V1.1
- evm.TU.AsparagusV1_05.1983.V1.1
- evm.TU.AsparagusV1_10.1569.V1.1
